Homologous recombination - Stenotrophomonas aracearum
KEGG pathway sarc03440
Organism: Stenotrophomonas aracearum (Prokaryotes > Bacteria > other Gammaproteobacteria > Stenotrophomonas)
The steps and any description are KEGG's general ones. This genome's genes are matched to them by orthology.
Only part of this genome's gene assignments is listed here.
Class: Genetic Information Processing > Replication and repair

Homologous recombination (HR) is essential for the accurate repair of DNA double-strand breaks (DSBs), potentially lethal lesions. HR takes place in the late S-G2 phase of the cell cycle and involves the generation of a single-stranded region of DNA, followed by strand invasion, formation of a Holliday junction, DNA synthesis using the intact strand as a template, branch migration and resolution. It is investigated that RecA/Rad51 family proteins play a central role. The breast cancer susceptibility protein Brca2 and the RecQ helicase BLM (Bloom syndrome mutated) are tumor suppressors that maintain genome integrity, at least in part, through HR.

## Genes
- pnp (PDM28_09795): polyribonucleotide nucleotidyltransferase [K00962; EC 2.7.7.8]
- pnp (PDM28_13060): polyribonucleotide nucleotidyltransferase [K00962; EC 2.7.7.8]
- ruvC (PDM28_14670): crossover junction endodeoxyribonuclease RuvC [K01159; EC 3.1.21.10]
- dnaG (PDM28_02105): DNA primase [K02316; EC 2.7.7.101]
- polA (PDM28_18705): DNA polymerase I [K02335; EC 2.7.7.7]
- dnaE (PDM28_06350): DNA polymerase III subunit alpha [K02337; EC 2.7.7.7]
- dnaN (PDM28_00010): DNA polymerase III subunit beta [K02338; EC 2.7.7.7]
- holA (PDM28_13525): DNA polymerase III subunit delta [K02340; EC 2.7.7.7]
- dnaQ (PDM28_04440): DNA polymerase III subunit epsilon [K02342; EC 2.7.7.7]
- dnaX (PDM28_04770): DNA polymerase III subunit gamma/tau [K02343; EC 2.7.7.7]
- ruvB (PDM28_14655): holliday junction DNA helicase RuvB [K03551; EC 5.6.2.4]
- recA (PDM28_07320): recombination protein RecA [K03553]
- recX (PDM28_07325): regulatory protein [K03565]
- recD (PDM28_19135): exodeoxyribonuclease V alpha subunit [K03581; EC 3.1.11.5]
- recC (PDM28_19145): exodeoxyribonuclease V gamma subunit [K03583; EC 3.1.11.5]
- recO (PDM28_13925): DNA repair protein RecO (recombination protein O) [K03584]
- recF (PDM28_00015): DNA replication and repair protein RecF [K03629]
- recN (PDM28_07800): DNA repair protein RecN (Recombination protein N) [K03631]
- recQ (PDM28_14545): ATP-dependent DNA helicase RecQ [K03654; EC 5.6.2.4]
- recG (PDM28_15265): ATP-dependent DNA helicase RecG [K03655; EC 5.6.2.4]
- uvrD (PDM28_18740): ATP-dependent DNA helicase UvrD/PcrA/SRS2 [K03657; EC 5.6.2.4]
- recJ (PDM28_08465): single-stranded-DNA-specific exonuclease [K07462; EC 3.1.-.-]
